# Vesicle trafficking > ER export trafficking > Coat protein II (COPII) coatomer machinery > coat protein complex

Organism: Quercus lobata
Source: MapMan bin assignment (PLAZA 5.0)

Vesicle trafficking > ER export trafficking > Coat protein II (COPII) coatomer machinery > coat protein complex > scaffolding component Sec13 (3):
LOC115968735, QL11p005196, LOC115992997

Vesicle trafficking > ER export trafficking > Coat protein II (COPII) coatomer machinery > coat protein complex > scaffolding component Sec31 (7):
QL06p019642 QL04p043590 QL04p000034 QL04p000036 QL06p052472 QL04p003183 LOC115987604

Vesicle trafficking > ER export trafficking > Coat protein II (COPII) coatomer machinery > coat protein complex > Sec23/24 cargo adaptor subcomplex (6):
- ERMO2 (Sec23/Sec24 protein transport family protein)
- LOC115994045 (Sec23/Sec24 protein transport family protein)
- LOC115995161 (Sec23/Sec24 protein transport family protein)
- QL03p040793
- QL04p051725
- QL06p022712

Identifier: 22.1.1.1
Parent bin: Vesicle trafficking > ER export trafficking > Coat protein II (COPII) coatomer machinery
Child terms with annotated genes: Vesicle trafficking > ER export trafficking > Coat protein II (COPII) coatomer machinery > coat protein complex > scaffolding component Sec13 (3); Vesicle trafficking > ER export trafficking > Coat protein II (COPII) coatomer machinery > coat protein complex > scaffolding component Sec31 (7); Vesicle trafficking > ER export trafficking > Coat protein II (COPII) coatomer machinery > coat protein complex > Sec23/24 cargo adaptor subcomplex (6)
